Organism: Actinokineospora iranica. Proteins placed by automatic annotation (unreviewed entries).

Sub-pathway: GMP from XMP (L-Gln route)
Step 1 of 1: GMP synthase (glutamine-hydrolyzing) (EC 6.3.5.2). Genes: guaA (SAMN05216174_12614, A0A1G6Z5W2)
  XMP + L-glutamine + ATP + H2O = GMP + L-glutamate + AMP + diphosphate + 2 H(+) [RHEA:11680]

Pathway: GMP biosynthesis (purine metabolism) in Actinokineospora iranica.
